Coumarin biosynthesis (via 2-coumarate)

Organism: Vigna radiata
Source: Plant Reactome R-VRA-1119284; GO: coumarin biosynthetic process (GO:0009805)

Inferred computationally, by protein orthology, from the curated rice pathway; names of forms and residue numbers follow that pathway's proteins.

Part of: Secondary metabolism

Steps:

Step 1. coumarinic acid-beta-D-glucoside+H2O->coumarinate+beta-D-glucose
Reaction: coumarinic acid-beta-D-glucoside + H2O -> coumarinate + beta-D-glucose
Location: cytosol
Enzyme or catalyst: LOC106772693, beta-glucosidase activity (EC 3.2.1.21)
Where:
  coumarinic acid-beta-D-glucoside = 2-(beta-D-glucosyloxy)-cis-cinnamic acid
  coumarinate = 2-(beta-D-glucosyloxy)-cis-cinnamate
  beta-D-glucose = D-glucopyranose

Members (1): LOC106772693